External stimuli response > symbiont > symbiosis signalling pathway > transcription factor (ERN1)
Amborella trichopoda, MapMan bin assignment (PLAZA 5.0)

Identifier: 26.10.1.7
Parent bin: External stimuli response > symbiont > symbiosis signalling pathway

Genes assigned to this bin (5):
- ATR0691G176
- ATR0693G054
- ATR0730G089
- ATR0737G054
- ATR0757G077
